Organism: Fragaria vesca
Source: MapMan bin assignment (PLAZA 5.0)

Genes assigned to this bin (1):
- FvH4_2g07021

MapMan bin: Amino acid metabolism > biosynthesis > glutamate family > glutamate-derived amino acids > ornithine > N-acetylglutamate-5-phosphate reductase
Identifier: 4.1.1.1.1.3
Parent bin: Amino acid metabolism > biosynthesis > glutamate family > glutamate-derived amino acids > ornithine
